# Nicotinate and nicotinamide metabolism - Thioalkalivibrio nitratireducens
KEGG pathway tni00760
Organism: Thioalkalivibrio nitratireducens (Prokaryotes > Bacteria > other Gammaproteobacteria > Thioalkalivibrio)
Genes are placed on KEGG's reference pathway by orthology. The organism may not use every step.
Class: Metabolism > Metabolism of cofactors and vitamins

NAD biosynthesis, aspartate => quinolinate => NAD (module M00115, complete in this genome):
Step 1: L-Aspartate => Iminoaspartate. L-Aspartate + Oxygen <=> Iminoaspartate + Hydrogen peroxide (R00481, EC 1.4.3.16). Catalysed by L-aspartate oxidase: nadB_[H] (TVNIR_0818).
Step 2: Iminoaspartate => Quinolinate. Quinolinate + 2 H2O + Orthophosphate <=> Iminoaspartate + Glycerone phosphate (R04292, EC 2.5.1.72). Catalysed by quinolinate synthase: nadA_[H] (TVNIR_0543).
Step 3: Quinolinate => Nicotinate D-ribonucleotide. Nicotinate D-ribonucleotide + Diphosphate + CO2 <=> Quinolinate + 5-Phospho-alpha-D-ribose 1-diphosphate (R03348, EC 2.4.2.19). Catalysed by nicotinate-nucleotide pyrophosphorylase (carboxylating): nadC_[H] (TVNIR_2339).
Step 4: Nicotinate D-ribonucleotide <=> Deamino-NAD+. ATP + Nicotinate D-ribonucleotide <=> Diphosphate + Deamino-NAD+ (R03005, EC 2.7.7.18). Catalysed by nicotinate-nucleotide adenylyltransferase: nadD_[H] (TVNIR_2520).
Step 5: Deamino-NAD+ => NAD+. ATP + Deamino-NAD+ + L-Glutamine + H2O <=> AMP + Diphosphate + NAD+ + L-Glutamate (R00257, EC 6.3.5.1). Catalysed by NAD+ synthase (glutamine-hydrolysing): nadE_[H] (TVNIR_2486).

Further reactions:
Nicotinate D-ribonucleotide <=> Nicotinate. Nicotinate D-ribonucleotide + Diphosphate + ADP + Orthophosphate <=> Nicotinate + 5-Phospho-alpha-D-ribose 1-diphosphate + ATP + H2O + H+ (R01724, EC 6.3.4.21). Catalysed by nicotinate phosphoribosyltransferase: pncB2_[H] (TVNIR_1186).
Nicotinate D-ribonucleotide => Nicotinate D-ribonucleoside. Nicotinate D-ribonucleotide + H2O <=> Nicotinate D-ribonucleoside + Orthophosphate (R03346, EC 3.1.3.5). Catalysed by 5'/3'-nucleotidase: surE_[H] (TVNIR_2959).
Deamino-NAD+ => Nicotinate D-ribonucleotide. Deamino-NAD+ + H2O <=> AMP + Nicotinate D-ribonucleotide (R03004, EC 3.6.1.9). Catalysed by nucleoside triphosphate diphosphatase: mazG_[H] (TVNIR_2341).
NAD+ => Nicotinamide D-ribonucleotide. NAD+ + H2O <=> AMP + Nicotinamide D-ribonucleotide (R00103, EC 3.6.1.9). Catalysed by nucleoside triphosphate diphosphatase: mazG_[H].
Nicotinamide D-ribonucleotide <=> NAD+. ATP + Nicotinamide D-ribonucleotide <=> Diphosphate + NAD+ (R00137, EC 2.7.7.18). Catalysed by nicotinate-nucleotide adenylyltransferase: nadD_[H].
NAD+ => NADP+. ATP + NAD+ <=> ADP + NADP+ (R00104, EC 2.7.1.23). Catalysed by NAD+ kinase: ppnK_[H] (TVNIR_3154).
NAD+ <=> NADP+. NADPH + NAD+ + H+ <=> NADP+ + NADH + H+ (R13176, EC 7.1.1.1). Catalysed by proton-translocating NAD(P)+ transhydrogenase subunit alpha: pntAA_[H] (TVNIR_3550), pntAB_[H] (TVNIR_3551); proton-translocating NAD(P)+ transhydrogenase subunit beta: pntB_[H] (TVNIR_3552).
Nicotinamide D-ribonucleotide => Nicotinate D-ribonucleotide. Nicotinamide D-ribonucleotide + H2O <=> Nicotinate D-ribonucleotide + Ammonia (R02322, EC 3.5.1.42). Catalysed by nicotinamide-nucleotide amidase: TVNIR_1452.
Nicotinamide D-ribonucleotide => Nicotinamide-beta-riboside. Nicotinamide D-ribonucleotide + H2O <=> Nicotinamide-beta-riboside + Orthophosphate (R02323, EC 3.1.3.5). Catalysed by 5'/3'-nucleotidase: surE_[H].

Modules complete in this genome:
NAD biosynthesis, aspartate => quinolinate => NAD (M00115)
